Chorismate biosynthesis in Allofrancisella guangzhouensis

Class: Metabolic intermediate biosynthesis. Proteins placed by automatic annotation (unreviewed entries).

Sub-pathway: chorismate from D-erythrose 4-phosphate and phosphoenolpyruvate
Step 1 of 7: 3-deoxy-7-phosphoheptulonate synthase (EC 2.5.1.54). Genes: SD28_04915 (A0A0A8EA33)
  D-erythrose 4-phosphate + phosphoenolpyruvate + H2O = 7-phospho-2-dehydro-3-deoxy-D-arabino-heptonate + phosphate [RHEA:14717]
Step 2 of 7: 3-dehydroquinate synthase (EC 4.2.3.4). Genes: aroB (SD28_05495, A0A0A8EAE9)
  7-phospho-2-dehydro-3-deoxy-D-arabino-heptonate = 3-dehydroquinate + phosphate [RHEA:21968]
Step 3 of 7: 3-dehydroquinate dehydratase (EC 4.2.1.10). Genes: aroQ (SD28_07040, A0A0A8E709)
  3-dehydroquinate = 3-dehydroshikimate + H2O [RHEA:21096]
Step 4 of 7: shikimate dehydrogenase (NADP(+)) (EC 1.1.1.25). Genes: SD28_01015 (A0A0A8E292)
  shikimate + NADP(+) = 3-dehydroshikimate + NADPH + H(+) [RHEA:17737]
Step 5 of 7: shikimate kinase (EC 2.7.1.71). Genes: aroK (SD28_05500, A0A0A8E6K0)
  shikimate + ATP = 3-phosphoshikimate + ADP + H(+) [RHEA:13121]
Step 6 of 7: 3-phosphoshikimate 1-carboxyvinyltransferase (EC 2.5.1.19). Genes: aroA (SD28_03730, A0A0A8E3J9)
  3-phosphoshikimate + phosphoenolpyruvate = 5-O-(1-carboxyvinyl)-3-phosphoshikimate + phosphate [RHEA:21256]
Step 7 of 7: chorismate synthase (EC 4.2.3.5). Genes: aroC (SD28_00075, A0A0A8E676)
  5-O-(1-carboxyvinyl)-3-phosphoshikimate = chorismate + phosphate [RHEA:21020]
